Pathway: Taurine and hypotaurine metabolism - Enterococcus gilvus
KEGG pathway egv00430
Organism: Enterococcus gilvus (Prokaryotes > Bacteria > Bacilli > Enterococcus)
Genes are placed on KEGG's reference pathway by orthology. The organism may not use every step.
Class: Metabolism > Metabolism of other amino acids

## Phosphate acetyltransferase-acetate kinase pathway, acetyl-CoA => acetate (module M00579, complete in this genome)
1. Acetyl-CoA <=> Acetyl phosphate. Acetyl-CoA + Orthophosphate <=> CoA + Acetyl phosphate (R00230, EC 2.3.1.8). Catalysed by phosphate acetyltransferase: pta (EGCR1_02985); putative phosphotransacetylase: EGCR1_04795.
2. Acetyl phosphate <=> Acetate. ATP + Acetate <=> ADP + Acetyl phosphate (R00315, EC 2.7.2.1). Catalysed by acetate kinase: EGCR1_02480.

## Further reactions
L-Cysteate => Taurine. L-Cysteate <=> Taurine + CO2 (R01682, EC 4.1.1.15). Catalysed by glutamate decarboxylase: EGCR1_15695, EGCR1_16575.
L-Alanine <=> Pyruvate. L-Alanine + NAD+ + H2O <=> Pyruvate + Ammonia + NADH + H+ (R00396, EC 1.4.1.1). Catalysed by alanine dehydrogenase: ald (EGCR1_06010), ald (EGCR1_14450).
3-Sulfino-L-alanine => Hypotaurine. 3-Sulfino-L-alanine <=> Hypotaurine + CO2 (R02466, EC 4.1.1.15). Catalysed by glutamate decarboxylase: EGCR1_15695, EGCR1_16575.

## Compounds on the reference map, across all species
Pyruvate; Acetyl-CoA; L-Glutamate; 2-Oxoglutarate; Acetate; L-Alanine; Acetaldehyde; Sulfite; L-Cysteine; Acetyl phosphate; Taurine; L-Cysteate; Hypotaurine; Sulfoacetaldehyde; 3-Sulfino-L-alanine; Cysteamine; Taurocyamine; N-Phosphotaurocyamine; Taurocholate; 2-Hydroxyethanesulfonate; 5-L-Glutamyl-taurine; Aminoacetaldehyde; Sulfoacetate; Sulfoacetyl-CoA

## Modules complete in this genome
Phosphate acetyltransferase-acetate kinase pathway, acetyl-CoA => acetate (M00579)

## Related pathways
Cysteine and methionine metabolism; Cyanoamino acid metabolism; Glutathione metabolism; Pyruvate metabolism; Sulfur metabolism
